A KEGG organism pathway
Organism: Marinilongibacter aquaticus (Prokaryotes > Bacteria > Bacteroidota > Marinilongibacter)
Derived from the reference map by orthology, which does not show that the pathway is active here.
Only part of this genome's gene assignments is listed here.

## Interactions and regulation (reference wiring, genes placed by orthology)
Key: -> activation, -| inhibition, => induced expression, =| repressed expression, --- binding, -+- dissociation, ..> indirect effect, -/- lost interaction, ... state change.
Molybdate is linked to the complex of modB + modA (relation type not given)
Lipopolysaccharide is linked to lptB (relation type not given)

## Genes
modB (LAG90_03970): molybdate transport system permease protein [K02018]
modA (LAG90_03960): molybdate transport system substrate-binding protein [K02020]
lptB (LAG90_14150): lipopolysaccharide export system ATP-binding protein [K06861; EC 7.5.2.5]

Name of this pathway: ABC transporters - Marinilongibacter aquaticus
KEGG pathway maqa02010
Class: Environmental Information Processing > Membrane transport
